One subsystem of Rat-GEM, a genome-scale metabolic model of Rattus norvegicus, version 2.1.0: 20 reactions and 15 genes.

- ATP + CoA + (3R)-phytanic acid -> AMP + (3R)-phytanoyl-CoA + PPi in the cytosol. Phytanate:CoA ligase (AMP-forming) (EC 6.2.1.24, 6.2.1.3), encoded by Slc27a2. PMID 11356164.
- ATP + CoA + (3R)-phytanic acid -> AMP + (3R)-phytanoyl-CoA + PPi in the peroxisome. Phytanate:CoA ligase (AMP-forming) (EC 6.2.1.24), encoded by Slc27a2. PMID 11356164, 10198260, 11591435.
- AKG + O2 + (3R)-phytanoyl-CoA -> (3R)-2-hydroxyphytanoyl-CoA + CO2 + succinate in the peroxisome. phytanoyl-CoA, 2-oxoglutarate:oxygen oxidoreductase (2-hydroxylating) (EC 1.14.11.18), encoded by Phyh. PMID 8954107, 16186124, 11555634.
- (3R)-2-hydroxyphytanoyl-CoA -> formyl-CoA + (2R)-pristanal in the peroxisome. 2-hydroxyacyl-CoA lyase ((3R)-2-hydroxyphytanoyl-CoA) (EC 4.1.-.-), encoded by Hacl1. PMID 10468558, 9166898.
- H2O + NAD+ + (2R)-pristanal -> (2R)-pristanic acid + 2 H+ + NADH in the peroxisome. phytanoyl-CoA 2-hydroxylase ((2R)-pristanal) (EC 1.14.11.18), encoded by Phyh. PMID 9662422, 11356164.
- (2R)-pristanic acid + ATP + CoA -> (2R)-pristanoyl-CoA + AMP + PPi in the peroxisome. solute carrier ((2R)-pristanic acid) (EC 6.2.1.-), encoded by Slc27a2. PMID 11356164, 10198260.
- (2R)-pristanoyl-CoA <-> (2S)-pristanoyl-CoA in the peroxisome. alpha-methylacyl-CoA racemase ((2R)-pristanoyl-CoA) (EC 5.1.99.4), encoded by Amacr. PMID 11060344, 11060359, 7649182.
- (2S)-pristanoyl-CoA + FAD -> FADH2 + trans-2,3-dehydropristanoyl-CoA in the peroxisome. acyl-CoA oxidase ((2S)-pristanoyl-CoA) (EC 1.3.3.6), encoded by Acox3 or Acox1. PMID 11356164, 9271077, 8387517, 8943006, 15599942.
- H2O + trans-2,3-dehydropristanoyl-CoA -> 3-hydroxypristanoyl-CoA in the peroxisome. enoyl-CoA hydratase (trans-2,3-dehydropristanoyl-CoA) (EC 4.2.1.17), encoded by Hadha and Ehhadh and Eci1 and Eci2. PMID 11060359, 16385454, 8902629, 9089413.
- 3-hydroxypristanoyl-CoA + NAD+ -> 3-ketopristanoyl-CoA + H+ + NADH in the peroxisome. 3-hydroxyacyl-CoA dehydrogenase (3-hydroxypristanoyl-CoA) (EC 1.1.1.35, 1.1.1.211), encoded by (Acaa1a or Acaa1b) and Ehhadh and Hsd17b4. PMID 11060359, 16385454, 8902629, 9089413.
- 3-ketopristanoyl-CoA + CoA -> 4,8,12-trimethyltridecanoyl-CoA + propanoyl-CoA in the peroxisome. propanoyl-CoA C-acyltransferase (3-ketopristanoyl-CoA) (EC 2.3.1.176), encoded by (Acaa1a or Acaa1b) and Myo5b. PMID 10706581, 16685654.
- 4,8,12-trimethyltridecanoyl-CoA + FAD -> (4R,8R,12R)-trimethyl-(2E)-tridecenoyl-CoA + FADH2 in the peroxisome. acyl-CoA oxidase (4,8,12-trimethyltridecanoyl-CoA) (EC 1.3.3.6), encoded by Acox3 or Acox2. PMID 11356164, 9271077, 9469587.
- (4R,8R,12R)-trimethyl-(2E)-tridecenoyl-CoA + H2O -> 3(R)-hydroxy-(4R,8R,12R)-trimethyl-tridecanoyl-CoA in the peroxisome. enoyl-CoA hydratase ((4R,8R,12R)-trimethyl-(2E)-tridecenoyl-CoA) (EC 4.2.1.17), encoded by Hadha and Ehhadh and Eci1 and Eci2. PMID 11060359.
- 3(R)-hydroxy-(4R,8R,12R)-trimethyl-tridecanoyl-CoA + NAD+ -> 3-oxo-(4R,8R,12R)-trimethyl-tridecanoyl-CoA + H+ + NADH in the peroxisome. 3-hydroxyacyl-CoA dehydrogenase (EC 1.1.1.35, 1.1.1.211), encoded by (Acaa1a or Acaa1b) and Ehhadh and Hsd17b4. PMID 11060359.
- 3-oxo-(4R,8R,12R)-trimethyl-tridecanoyl-CoA + CoA -> (2R,6R,10R)-trimethyl-hendecanoyl-CoA + acetyl-CoA in the peroxisome. acetyl-CoA C-acyltransferase (3-oxo-(4R,8R,12R)-trimethyl-tridecanoyl-CoA) (EC 2.3.1.16), encoded by (Acaa1a or Acaa1b) and Myo5b. PMID 11060359.
- (2R,6R,10R)-trimethyl-hendecanoyl-CoA -> (2S,6R,10R)-trimethyl-hendecanoyl-CoA in the peroxisome. alpha-methylacyl-CoA racemase ((2R,6R,10R)-trimethyl-hendecanoyl-CoA) (EC 5.1.99.4), encoded by Amacr. PMID 11060359.
- (2S,6R,10R)-trimethyl-hendecanoyl-CoA + FAD -> (2S,6R,10R)-trimethyl-(2E)-hendecenoyl-CoA + FADH2 in the peroxisome. acyl-CoA oxidase ((2S,6R,10R)-trimethyl-hendecanoyl-CoA) (EC 1.3.3.6), encoded by Acox3 or Acox1. PMID 11356164, 9271077.
- (2S,6R,10R)-trimethyl-(2E)-hendecenoyl-CoA + H2O -> 3(R)-hydroxy-(2S,6R,10)-trimethyl-hendecanoyl-CoA in the peroxisome. enoyl-CoA hydratase ((2S,6R,10R)-trimethyl-(2E)-hendecenoyl-CoA) (EC 4.2.1.17), encoded by Hadha and Ehhadh and Eci1 and Eci2. PMID 11060359.
- 3(R)-hydroxy-(2S,6R,10)-trimethyl-hendecanoyl-CoA + NAD+ -> 3-oxo-(2S,6R,10R)-trimethyl-hendecanoyl-CoA + H+ + NADH in the peroxisome. 3-hydroxyacyl-CoA dehydrogenase (EC 1.1.1.35, 1.1.1.211), encoded by (Acaa1a or Acaa1b) and Ehhadh and Hsd17b4. PMID 11060359.
- 3-oxo-(2S,6R,10R)-trimethyl-hendecanoyl-CoA + CoA -> 4(R),8-dimethyl-nonanoyl-CoA + propanoyl-CoA in the peroxisome. propanoyl-CoA C-acyltransferase (3-oxo-(2S,6R,10R)-trimethyl-hendecanoyl-CoA) (EC 2.3.1.176), encoded by (Acaa1a or Acaa1b) and Myo5b. PMID 11060359.

Subsystem: Beta oxidation of phytanic acid (peroxisomal)